L-homocysteine biosynthesis in Halococcus thailandensis JCM 13552

Class: Amino-acid biosynthesis. Proteins placed by automatic annotation (unreviewed entries).

Sub-pathway: L-homocysteine from S-adenosyl-L-homocysteine
Step 1 of 1: adenosylhomocysteinase (EC 3.13.2.1). Genes: ahcY (C451_09510, M0N7T2)
  S-adenosyl-L-homocysteine + H2O = L-homocysteine + adenosine [RHEA:21708]
